Menaquinone biosynthesis in Physcomitrium patens

Class: Quinol/quinone metabolism. Proteins placed by automatic annotation (unreviewed entries).

Other members. Genes: Pp3c1_34890 (A0A2K1LAY7)
